# Protein biosynthesis > mRNA quality control > NGD No-Go Decay > Ribosome-associated Quality Control (RQC) complex > component RQC1

Organism: Chenopodium quinoa
Source: MapMan bin assignment (PLAZA 5.0)

Genes assigned to this bin (2):
- AUR62010330
- AUR62039056

Identifier: 17.3.3.2.2
Parent bin: Protein biosynthesis > mRNA quality control > NGD No-Go Decay > Ribosome-associated Quality Control (RQC) complex
